Pathway: Chloroalkane and chloroalkene degradation - Slackia heliotrinireducens
KEGG pathway shi00625
Organism: Slackia heliotrinireducens (Prokaryotes > Bacteria > Actinomycetota > Slackia)
Derived from the reference map by orthology, which does not show that the pathway is active here.
Class: Metabolism > Xenobiotics biodegradation and metabolism

## Reactions
Chloroacetaldehyde => Chloroacetic acid. Chloroacetaldehyde + NAD+ + H2O <=> Chloroacetic acid + NADH + H+ (R05286, EC 1.2.1.3). Catalysed by aldehyde dehydrogenase (NAD+): Shel_24180.
trans-3-Chloro-2-propene-1-ol => trans-3-Chloroallyl aldehyde. trans-3-Chloro-2-propene-1-ol + NAD+ <=> trans-3-Chloroallyl aldehyde + NADH + H+ (R05233, EC 1.1.1.1). Catalysed by alcohol dehydrogenase, propanol-preferring: Shel_00970.
trans-3-Chloroallyl aldehyde => trans-3-Chloroacrylic acid. trans-3-Chloroallyl aldehyde + H2O <=> trans-3-Chloroacrylic acid + 2 H+ (R05237, EC 1.2.1.3). Catalysed by aldehyde dehydrogenase (NAD+): Shel_24180.
cis-3-Chloro-2-propene-1-ol => cis-3-Chloroallyl aldehyde. cis-3-Chloro-2-propene-1-ol + NAD+ <=> cis-3-Chloroallyl aldehyde + NADH + H+ (R05234, EC 1.1.1.1). Catalysed by alcohol dehydrogenase, propanol-preferring: Shel_00970.
cis-3-Chloroallyl aldehyde => cis-3-Chloroacrylic acid. cis-3-Chloroallyl aldehyde + H2O <=> cis-3-Chloroacrylic acid + 2 H+ (R05238, EC 1.2.1.3). Catalysed by aldehyde dehydrogenase (NAD+): Shel_24180.
